Malonyl-CoA biosynthesis in Vibrio sinaloensis DSM 21326

Class: Lipid metabolism. Proteins placed by automatic annotation (unreviewed entries).

Sub-pathway: malonyl-CoA from acetyl-CoA
Step 1 of 1: biotin carboxylase (EC 6.3.4.14). Genes: VISI1226_14746 (E8M9X4)
  N(6)-biotinyl-L-lysyl-[protein] + hydrogencarbonate + ATP = N(6)-carboxybiotinyl-L-lysyl-[protein] + ADP + phosphate + H(+) [RHEA:13501]
Step 1 of 1: acetyl-CoA carboxytransferase (EC 2.1.3.15). Genes: accD (VISI1226_00800, E8M6A9), accA (VISI1226_08117, E8M7Q9), accD (VISI1226_05910, E8MCJ5)
  N(6)-carboxybiotinyl-L-lysyl-[protein] + acetyl-CoA = N(6)-biotinyl-L-lysyl-[protein] + malonyl-CoA [RHEA:54728]
